1,6-anhydro-N-acetylmuramate degradation in Alysiella crassa

Class: Amino-sugar metabolism. Proteins placed by automatic annotation (unreviewed entries).

Member: anhydro-N-acetylmuramic acid kinase (EC 2.7.1.170). Genes: anmK (NCTC10283_02272, A0A376BV45)
  1,6-anhydro-N-acetyl-beta-muramate + ATP + H2O = N-acetyl-D-muramate 6-phosphate + ADP + H(+) [RHEA:24952]
